AGORA2 Lactobacillus paraplantarum D2 1: Lysine metabolism
Organism: Lactobacillus paraplantarum D2 1
4 reactions and 3 genes.
Reactions are grouped by the subsystem they have in other AGORA2 strains.

reaction | equation | compartment | EC | gene rule | PMID
N-acetyl-L,L-diaminopimelate deacetylase | H2O + N6-Acetyl-LL-2,6-diaminoheptanedioate ⇌ LL-2,6-Diaminoheptanedioate + Acetate | cytoplasm | 3.5.1.47 | LPPLD21_RS15530 | -
diaminopimelate epimerase | LL-2,6-Diaminoheptanedioate ⇌ meso-2,6-Diaminoheptanedioate | cytoplasm | 5.1.1.7 | LPPLD21_RS05660 | -
diaminopimelate decarboxylase | meso-2,6-Diaminoheptanedioate + H+ → CO2 + L-lysine | cytoplasm | 4.1.1.20 | LPPLD21_RS01225 | -
L-2-Amino-6-oxopimelate conversion to 2,3,4,5-Tetrahydrodipicolinate (spontaneous) | L-2-Amino-6-oxopimelate → H2O + H+ + 2,3,4,5-Tetrahydrodipicolinate | cytoplasm | - | - | -